Solute transport > carrier-mediated transport > BART superfamily > AEC family
Triticum dicoccoides, MapMan bin assignment (PLAZA 5.0)

Identifier: 24.2.5.2
Parent bin: Solute transport > carrier-mediated transport > BART superfamily
Child terms with annotated genes: Solute transport > carrier-mediated transport > BART superfamily > AEC family > auxin efflux transporter (PIN) (31); Solute transport > carrier-mediated transport > BART superfamily > AEC family > auxin transporter (PILS) (13)

Solute transport > carrier-mediated transport > BART superfamily > AEC family > auxin efflux transporter (PIN) (31):
LOC119268482, LOC119268597, LOC119269302, LOC119270090, LOC119277299, LOC119278147, LOC119281397, LOC119286214, LOC119295594, LOC119322545, LOC119330227, LOC119330402, LOC119335945, LOC119337992, LOC119338311, TRIDC1AG061110, TRIDC1BG070060, TRIDC3BG039030, TRIDC5AG042570, TRIDC5AG042850, TRIDC5BG046500, TRIDC5BG046660, TRIDC5BG046670, TRIDC5BG046690, TRIDC5BG046700,
TRIDC6AG046430, TRIDC7AG033510, TRIDC7AG063800, TRIDC7BG053050, TRIDC7BG057520, TRIDC7BG057540

Solute transport > carrier-mediated transport > BART superfamily > AEC family > auxin transporter (PILS) (13):
TRIDC4BG031250, TRIDC5AG070420, LOC119270731, TRIDC4AG018450, LOC119325836, TRIDC5BG044310, LOC119278938, LOC119269396, LOC119311532, LOC119291847, LOC119277393, TRIDC6AG061510, LOC119297528
